A KEGG organism pathway
Organism: Ogataea parapolymorpha (Eukaryotes > Fungi > Ascomycetes > Pichiomycetes)
The steps and any description are KEGG's general ones. This genome's genes are matched to them by orthology.

[Reaction sequence 1 (genes listed for only part of it)]
1) Glycine + NAD+ => ADP-5-ethyl-4-methylthiazole-2-carboxylate. NAD+ + Glycine + [Protein]-L-cysteine <=> ADP-5-ethyl-4-methylthiazole-2-carboxylate + Nicotinamide + [Protein]-dehydroalanine + 3 H2O (R10685, EC 2.4.2.60). Catalysed by cysteine-dependent adenosine diphosphate thiazole synthase: HPODL_03615.
2) ADP-5-ethyl-4-methylthiazole-2-carboxylate => 2-(2-Carboxy-4-methylthiazol-5-yl)ethyl phosphate. Reaction R10711. No gene is listed for this step.
3) New starting compound: Pyridoxal phosphate => 4-Amino-2-methyl-5-(phosphooxymethyl)pyrimidine. Pyridoxal phosphate + L-Histidine <=> 4-Amino-2-methyl-5-(phosphooxymethyl)pyrimidine (R10686). Catalysed by pyrimidine precursor biosynthesis enzyme: HPODL_01785.
4) 4-Amino-2-methyl-5-(phosphooxymethyl)pyrimidine => 4-Amino-5-hydroxymethyl-2-methylpyrimidine diphosphate. ATP + 4-Amino-2-methyl-5-(phosphooxymethyl)pyrimidine <=> ADP + 4-Amino-5-hydroxymethyl-2-methylpyrimidine diphosphate (R04509, EC 2.7.4.7). Catalysed by hydroxymethylpyrimidine/phosphomethylpyrimidine kinase / thiaminase: HPODL_01038.
5) 4-Amino-5-hydroxymethyl-2-methylpyrimidine diphosphate + 2-(2-Carboxy-4-methylthiazol-5-yl)ethyl phosphate => Thiamin monophosphate. 4-Amino-5-hydroxymethyl-2-methylpyrimidine diphosphate + 2-(2-Carboxy-4-methylthiazol-5-yl)ethyl phosphate <=> Thiamin monophosphate + Diphosphate + CO2 (R10712, EC 2.5.1.3). Catalysed by thiamine-phosphate diphosphorylase / hydroxyethylthiazole kinase: HPODL_01250.
6) Thiamin monophosphate => Thiamine. Thiamin monophosphate + H2O <=> Thiamine + Orthophosphate (R02135, EC 3.1.3.1, 3.1.3.2). Catalysed by alkaline phosphatase: HPODL_00279; acid phosphatase: HPODL_01991, HPODL_00894; low molecular weight phosphotyrosine protein phosphatase: HPODL_02428.
7) Thiamine => Thiamin diphosphate. ATP + Thiamine <=> AMP + Thiamin diphosphate (R00619, EC 2.7.6.2). Catalysed by thiamine pyrophosphokinase: HPODL_04317.

[Further reactions]
* 5-(2-Hydroxyethyl)-4-methylthiazole => 4-Methyl-5-(2-phosphooxyethyl)thiazole. ATP + 5-(2-Hydroxyethyl)-4-methylthiazole <=> ADP + 4-Methyl-5-(2-phosphooxyethyl)thiazole (R04448, EC 2.7.1.50). Catalysed by thiamine-phosphate diphosphorylase / hydroxyethylthiazole kinase: HPODL_01250.
* 4-Amino-5-hydroxymethyl-2-methylpyrimidine => 4-Amino-2-methyl-5-(phosphooxymethyl)pyrimidine. ATP + 4-Amino-5-hydroxymethyl-2-methylpyrimidine <=> ADP + 4-Amino-2-methyl-5-(phosphooxymethyl)pyrimidine (R03471, EC 2.7.1.49). Catalysed by hydroxymethylpyrimidine/phosphomethylpyrimidine kinase / thiaminase: HPODL_01038.
* 4-Amino-5-hydroxymethyl-2-methylpyrimidine diphosphate + 4-Methyl-5-(2-phosphooxyethyl)thiazole => Thiamin monophosphate. 4-Amino-5-hydroxymethyl-2-methylpyrimidine diphosphate + 4-Methyl-5-(2-phosphooxyethyl)thiazole <=> Diphosphate + Thiamin monophosphate (R03223, EC 2.5.1.3). Catalysed by thiamine-phosphate diphosphorylase / hydroxyethylthiazole kinase: HPODL_01250.
* Thiamin diphosphate => Thiamin triphosphate. Thiamin diphosphate + ADP <=> Thiamin triphosphate + AMP (R11319, EC 2.7.4.3). Catalysed by adenylate kinase: HPODL_04250.
* Thiamine => 4-Amino-5-hydroxymethyl-2-methylpyrimidine + 5-(2-Hydroxyethyl)-4-methylthiazole. Thiamine + H2O <=> 4-Amino-5-hydroxymethyl-2-methylpyrimidine + 5-(2-Hydroxyethyl)-4-methylthiazole + H+ (R02133, EC 3.5.99.2). Catalysed by hydroxymethylpyrimidine/phosphomethylpyrimidine kinase / thiaminase: HPODL_01038.
* 4-Amino-5-aminomethyl-2-methylpyrimidine => 4-Amino-5-hydroxymethyl-2-methylpyrimidine. 4-Amino-5-aminomethyl-2-methylpyrimidine + H2O <=> 4-Amino-5-hydroxymethyl-2-methylpyrimidine + Ammonia (R09993, EC 3.5.99.2). Catalysed by hydroxymethylpyrimidine/phosphomethylpyrimidine kinase / thiaminase: HPODL_01038.
* [Enzyme]-cysteine + L-Cysteine => [Enzyme]-S-sulfanylcysteine. [Enzyme]-cysteine + L-Cysteine <=> [Enzyme]-S-sulfanylcysteine + L-Alanine (R07460, EC 2.8.1.7). Catalysed by cysteine desulfurase: HPODL_02128.

Name of this pathway: Thiamine metabolism - Ogataea parapolymorpha
KEGG pathway opa00730
Class: Metabolism > Metabolism of cofactors and vitamins

[Modules complete in this genome]
* Thiamine biosynthesis, pyridoxal-5P => TMP/thiamine/TPP (M00898)
